Organism: Chlamydomonas reinhardtii
Source: MapMan bin assignment (MapMan 3, JGI v5.5)

Chloroplast (1):
CHLRE_06g300800v5

MapMan bin: protein > synthesis > ribosomal protein > unknown > large subunit > L27;protein > synthesis > ribosomal protein > prokaryotic
Parent bin: protein > synthesis > ribosomal protein > unknown > large subunit > L27;protein > synthesis > ribosomal protein
Child terms with annotated genes: protein > synthesis > ribosomal protein > unknown > large subunit > L27;protein > synthesis > ribosomal protein > prokaryotic > chloroplast (1)
